A KEGG organism pathway
Organism: Mesoplasma entomophilum (Prokaryotes > Bacteria > Mycoplasmatota > Mesoplasma)
Derived from the reference map by orthology, which does not show that the pathway is active here.
Only part of this genome's gene assignments is listed here.

## Reactions
* alpha,alpha'-Trehalose 6-phosphate => D-Glucose + D-Glucose 6-phosphate. H2O + alpha,alpha'-Trehalose 6-phosphate <=> D-Glucose + D-Glucose 6-phosphate (R00837, EC 3.2.1.93). Catalysed by trehalose-6-phosphate hydrolase: CS528_02800.
* 6-Phospho-beta-D-glucosyl-(1,4)-D-glucose => D-Glucose 6-phosphate + D-Glucose. 6-Phospho-beta-D-glucosyl-(1,4)-D-glucose + H2O <=> D-Glucose + D-Glucose 6-phosphate (R00839, EC 3.2.1.86). Catalysed by 6-phospho-beta-glucosidase: CS528_03480.
* Sucrose => D-Glucose + D-Fructose. Sucrose + H2O <=> D-Fructose + D-Glucose (R00801, EC 3.2.1.26). Catalysed by beta-fructofuranosidase: CS528_02960.
* D-Fructose => D-Fructose 6-phosphate. ATP + D-Fructose <=> ADP + D-Fructose 6-phosphate (R00760, EC 2.7.1.4). Catalysed by fructokinase: CS528_02955.
* Sucrose => Sucrose 6-phosphate. Sucrose + Protein N(pi)-phospho-L-histidine <=> Sucrose 6-phosphate + Protein histidine (R00811, EC 2.7.1.211). Catalysed by sucrose PTS system EIIBCA or EIIBC component: CS528_02965.
* Sucrose 6-phosphate => D-Fructose + D-Glucose 6-phosphate. Sucrose 6-phosphate + H2O <=> D-Fructose + D-Glucose 6-phosphate (R03921, EC 3.2.1.26). Catalysed by beta-fructofuranosidase: CS528_02960.

Name of this pathway: Starch and sucrose metabolism - Mesoplasma entomophilum
KEGG pathway ment00500
Class: Metabolism > Carbohydrate metabolism
